Organism: Peribacillus cavernae. Proteins placed by automatic annotation (unreviewed entries).

Member: N-acetylmuramic acid 6-phosphate etherase (EC 4.2.1.126). Genes: murQ (ELQ35_08820, A0A3S0W943)
  N-acetyl-D-muramate 6-phosphate + H2O = N-acetyl-D-glucosamine 6-phosphate + (R)-lactate [RHEA:26410]

Pathway: N-acetylmuramate degradation (amino-sugar metabolism) in Peribacillus cavernae.
